Transport, Inner Membrane in Bdellovibrio exovorus JSS
Subsystem of EMBL GEMs Bdellovibrio exovorus JSS, a genome-scale metabolic model of Bdellovibrio exovorus JSS. It holds 62 reactions and 16 genes.
The model file names no subsystems; reactions are grouped by the subsystem or pathway that their identifiers have in BiGG, VMH, KEGG or MetaCyc, so a group may be only a fragment of its pathway.

- 1,2-Diacyl-sn-glycerol (didodecanoyl, n-C12:0) [periplasm] -> 1,2-Diacyl-sn-glycerol (didodecanoyl, n-C12:0) [cytosol]. 1,2 diacylglycerol transport via flipping (periplasm to cytoplasm, n-C12:0), no gene assigned.
- 2-Oxobutanoate [cytosol] + H+ [cytosol] -> H+ [periplasm] + 2-Oxobutanoate [periplasm]. 2-oxobutanoate transport out via proton symport (periplasm), no gene assigned.
- Aminoimidazole-riboside [periplasm] <-> Aminoimidazole-riboside [cytosol]. Aminoimidazole riboside facilitated transport periplasm, no gene assigned.
- ATP [cytosol] + H2O [cytosol] + D-Alanyl-D-alanine [periplasm] -> ADP [cytosol] + D-Alanyl-D-alanine [cytosol] + H+ [cytosol] + Phosphate [cytosol]. D-alanyl-D-alanine (DalaDala) transport via ABC system (periplasm), encoded by (WP_015469178.1 and WP_015469179.1 and WP_015469180.1 and WP_015470106.1 and WP_015470930.1) or (WP_015469178.1 and WP_015469179.1 and WP_015469180.1 and WP_015470929.1 and WP_015470930.1).
- L-Aspartate [periplasm] + H+ [periplasm] -> L-Aspartate [cytosol] + H+ [cytosol]. L-aspartate transport in via proton symport (periplasm), encoded by WP_015469477.1.
- ATP [cytosol] + H2O [cytosol] + Cys-Gly [periplasm] -> ADP [cytosol] + Cys-Gly [cytosol] + H+ [cytosol] + Phosphate [cytosol]. L-Cysteinylglycine (Cys-Gly) transport via ABC system (periplasm), encoded by (WP_015469178.1 and WP_015469179.1 and WP_015469180.1 and WP_015470106.1 and WP_015470930.1) or (WP_015469178.1 and WP_015469179.1 and WP_015469180.1 and WP_015470929.1 and WP_015470930.1).
- CO2 [periplasm] <-> CO2 [cytosol]. CO2 transporter via diffusion (periplasm), spontaneous (no gene).
- D-Alanine [periplasm] + H+ [periplasm] -> D-Alanine [cytosol] + H+ [cytosol]. D-alanine transport in via proton symport (periplasm), no gene assigned.
- GTP [cytosol] + H2O [cytosol] + Fe2+ [periplasm] -> Fe2+ [cytosol] + GDP [cytosol] + H+ [cytosol] + Phosphate [cytosol]. Iron (II) transport via ABC system (GTP) (periplasm), encoded by WP_015470510.1.
- GTP [cytosol] + H2O [cytosol] + Fe3+ [periplasm] -> Fe3+ [cytosol] + GDP [cytosol] + H+ [cytosol] + Phosphate [cytosol]. Iron (III) transport via ABC system (GTP) (periplasm), encoded by WP_015470510.1.
- ATP [cytosol] + Enterochelin [cytosol] + H2O [cytosol] -> ADP [cytosol] + H+ [cytosol] + Phosphate [cytosol] + Enterochelin [periplasm]. Enterochelin transport2 via ABC system periplasm, encoded by WP_015470286.1.
- ATP [cytosol] + H2O [cytosol] + Sn-Glycero-3-phosphoethanolamine [periplasm] -> ADP [cytosol] + Sn-Glycero-3-phosphoethanolamine [cytosol] + H+ [cytosol] + Phosphate [cytosol]. Sn-glycerol-3-phosphoethanolamine transport via ABC system (periplasm), no gene assigned.
- L-Glutamate [periplasm] + H+ [periplasm] <-> L-Glutamate [cytosol] + H+ [cytosol]. L-glutamate transport via proton symport, reversible (periplasm), encoded by WP_015469477.1.
- Phosphate [cytosol] + Glycerol 3-phosphate [periplasm] -> Glycerol 3-phosphate [cytosol] + Phosphate [periplasm]. Glycerol-3-phosphate : phosphate antiporter (periplasm), no gene assigned.
- Glycerol [cytosol] <-> Glycerol [periplasm]. Glycerol transport via channel (periplasm), spontaneous (no gene).
- H2O [periplasm] <-> H2O [cytosol]. H2O transport via diffusion (periplasm), encoded by WP_015469183.1 (can also be spontaneous).
- L-Homoserine [cytosol] + H+ [periplasm] -> H+ [cytosol] + L-Homoserine [periplasm]. L-homoserineserine efflux via proton symport, encoded by WP_015470483.1.
- Hypoxanthine [periplasm] <-> Hypoxanthine [cytosol]. Hypoxanthine transport (periplasm), no gene assigned.
- ATP [cytosol] + H2O [cytosol] + KDO(2)-lipid IV(A) [cytosol] -> ADP [cytosol] + H+ [cytosol] + Phosphate [cytosol] + KDO(2)-lipid IV(A) [periplasm]. KDO(2)-lipid IV A transport via ABC system (periplasm), encoded by WP_015468865.1 or WP_015470286.1.
- Methanol [periplasm] <-> Methanol [cytosol]. Methanol reversible transport via diffusion (periplasm), spontaneous (no gene).
- 2 H+ [periplasm] + Oxaloacetate [periplasm] -> 2 H+ [cytosol] + Oxaloacetate [cytosol]. Oxaloacetate transport via proton symport 2 H  periplasm, encoded by WP_015470483.1.
- Formate [cytosol] + Oxalate [periplasm] <-> Oxalate [cytosol] + Formate [periplasm]. Oxalate:Formate antiporter (periplasm), no gene assigned.
- ATP [cytosol] + H2O [cytosol] + 1,2-didodecanoyl-sn-glycerol 3-phosphate [cytosol] -> ADP [cytosol] + H+ [cytosol] + Phosphate [cytosol] + 1,2-didodecanoyl-sn-glycerol 3-phosphate [periplasm]. Phosphatidate transport via ABC system (n-C12:0, periplasm), encoded by WP_015468865.1 or WP_015470286.1.
- ATP [cytosol] + H2O [cytosol] + 1,2-ditetradecanoyl-sn-glycerol 3-phosphate [cytosol] -> ADP [cytosol] + H+ [cytosol] + Phosphate [cytosol] + 1,2-ditetradecanoyl-sn-glycerol 3-phosphate [periplasm]. Phosphatidate transport via ABC system (n-C14:0, periplasm), encoded by WP_015468865.1 or WP_015470286.1.
- ATP [cytosol] + H2O [cytosol] + 1,2-ditetradec-7-enoyl-sn-glycerol 3-phosphate [cytosol] -> ADP [cytosol] + H+ [cytosol] + Phosphate [cytosol] + 1,2-ditetradec-7-enoyl-sn-glycerol 3-phosphate [periplasm]. Phosphatidate transport via ABC system (n-C14:1, periplasm), encoded by WP_015468865.1 or WP_015470286.1.
- ATP [cytosol] + H2O [cytosol] + 1,2-dihexadecanoyl-sn-glycerol 3-phosphate [cytosol] -> ADP [cytosol] + H+ [cytosol] + Phosphate [cytosol] + 1,2-dihexadecanoyl-sn-glycerol 3-phosphate [periplasm]. Phosphatidate transport via ABC system (n-C16:0, periplasm), encoded by WP_015468865.1 or WP_015470286.1.
- ATP [cytosol] + H2O [cytosol] + 1,2-dihexadec-9-enoyl-sn-glycerol 3-phosphate [cytosol] -> ADP [cytosol] + H+ [cytosol] + Phosphate [cytosol] + 1,2-dihexadec-9-enoyl-sn-glycerol 3-phosphate [periplasm]. Phosphatidate transport via ABC system (n-C16:1, periplasm), encoded by WP_015468865.1 or WP_015470286.1.
- ATP [cytosol] + H2O [cytosol] + 1,2-dioctadecanoyl-sn-glycerol 3-phosphate [cytosol] -> ADP [cytosol] + H+ [cytosol] + Phosphate [cytosol] + 1,2-dioctadecanoyl-sn-glycerol 3-phosphate [periplasm]. Phosphatidate transport via ABC system (n-C18:0, periplasm), encoded by WP_015468865.1 or WP_015470286.1.
- ATP [cytosol] + H2O [cytosol] + 1,2-dioctadec-11-enoyl-sn-glycerol 3-phosphate [cytosol] -> ADP [cytosol] + H+ [cytosol] + Phosphate [cytosol] + 1,2-dioctadec-11-enoyl-sn-glycerol 3-phosphate [periplasm]. Phosphatidate transport via ABC system (n-C18:1, periplasm), encoded by WP_015468865.1 or WP_015470286.1.
- ATP [cytosol] + H2O [cytosol] + Phosphatidylethanolamine (didodecanoyl, n-C12:0) [cytosol] -> ADP [cytosol] + H+ [cytosol] + Phosphate [cytosol] + Phosphatidylethanolamine (didodecanoyl, n-C12:0) [periplasm]. Phosphatidylethanolamine transport via ABC system (n-C12:0, periplasm), encoded by WP_015468865.1 or WP_015470286.1.
- ATP [cytosol] + H2O [cytosol] + Phosphatidylethanolamine (ditetradecanoyl, n-C14:0) [cytosol] -> ADP [cytosol] + H+ [cytosol] + Phosphate [cytosol] + Phosphatidylethanolamine (ditetradecanoyl, n-C14:0) [periplasm]. Phosphatidylethanolamine transport via ABC system (n-C14:0, periplasm), encoded by WP_015468865.1 or WP_015470286.1.
- ATP [cytosol] + H2O [cytosol] + Phosphatidylethanolamine (ditetradec-7-enoyl, n-C14:1) [cytosol] -> ADP [cytosol] + H+ [cytosol] + Phosphate [cytosol] + Phosphatidylethanolamine (ditetradec-7-enoyl, n-C14:1) [periplasm]. Phosphatidylethanolamine transport via ABC system (n-C14:1, periplasm), encoded by WP_015468865.1 or WP_015470286.1.
- ATP [cytosol] + H2O [cytosol] + Phosphatidylethanolamine (dihexadecanoyl, n-C16:0) [cytosol] -> ADP [cytosol] + H+ [cytosol] + Phosphate [cytosol] + Phosphatidylethanolamine (dihexadecanoyl, n-C16:0) [periplasm]. Phosphatidylethanolamine transport via ABC system (n-C16:0, periplasm), encoded by WP_015468865.1 or WP_015470286.1.
- ATP [cytosol] + H2O [cytosol] + Phosphatidylethanolamine (dihexadec-9enoyl, n-C16:1) [cytosol] -> ADP [cytosol] + H+ [cytosol] + Phosphate [cytosol] + Phosphatidylethanolamine (dihexadec-9enoyl, n-C16:1) [periplasm]. Phosphatidylethanolamine transport via ABC system (n-C16:1, periplasm), encoded by WP_015468865.1 or WP_015470286.1.
- ATP [cytosol] + H2O [cytosol] + Phosphatidylethanolamine (dioctadecanoyl, n-C18:0) [cytosol] -> ADP [cytosol] + H+ [cytosol] + Phosphate [cytosol] + Phosphatidylethanolamine (dioctadecanoyl, n-C18:0) [periplasm]. Phosphatidylethanolamine transport via ABC system (n-C18:0, periplasm), encoded by WP_015468865.1 or WP_015470286.1.
- ATP [cytosol] + H2O [cytosol] + Phosphatidylethanolamine (dioctadec-11-enoyl, n-C18:1) [cytosol] -> ADP [cytosol] + H+ [cytosol] + Phosphate [cytosol] + Phosphatidylethanolamine (dioctadec-11-enoyl, n-C18:1) [periplasm]. Phosphatidylethanolamine transport via ABC system (n-C18:1, periplasm), encoded by WP_015468865.1 or WP_015470286.1.
- ATP [cytosol] + H2O [cytosol] + Phosphatidylglycerol (didodecanoyl, n-C12:0) [cytosol] -> ADP [cytosol] + H+ [cytosol] + Phosphate [cytosol] + Phosphatidylglycerol (didodecanoyl, n-C12:0) [periplasm]. Phosphatidylglycerol transport via ABC system (n-C12:0, periplasm), encoded by WP_015468865.1 or WP_015470286.1.
- ATP [cytosol] + H2O [cytosol] + Phosphatidylglycerol (ditetradecanoyl, n-C14:0) [cytosol] -> ADP [cytosol] + H+ [cytosol] + Phosphate [cytosol] + Phosphatidylglycerol (ditetradecanoyl, n-C14:0) [periplasm]. Phosphatidylglycerol transport via ABC system (n-C14:0, periplasm), encoded by WP_015468865.1 or WP_015470286.1.
- ATP [cytosol] + H2O [cytosol] + Phosphatidylglycerol (ditetradec-7-enoyl, n-C14:1) [cytosol] -> ADP [cytosol] + H+ [cytosol] + Phosphate [cytosol] + Phosphatidylglycerol (ditetradec-7-enoyl, n-C14:1) [periplasm]. Phosphatidylglycerol transport via ABC system (n-C14:1, periplasm), encoded by WP_015468865.1 or WP_015470286.1.
- ATP [cytosol] + H2O [cytosol] + Phosphatidylglycerol (dihexadecanoyl, n-C16:0) [cytosol] -> ADP [cytosol] + H+ [cytosol] + Phosphate [cytosol] + Phosphatidylglycerol (dihexadecanoyl, n-C16:0) [periplasm]. Phosphatidylglycerol transport via ABC system (n-C16:0, periplasm), encoded by WP_015468865.1 or WP_015470286.1.
- ATP [cytosol] + H2O [cytosol] + Phosphatidylglycerol (dihexadec-9-enoyl, n-C16:1) [cytosol] -> ADP [cytosol] + H+ [cytosol] + Phosphate [cytosol] + Phosphatidylglycerol (dihexadec-9-enoyl, n-C16:1) [periplasm]. Phosphatidylglycerol transport via ABC system (n-C16:1, periplasm), encoded by WP_015468865.1 or WP_015470286.1.
- ATP [cytosol] + H2O [cytosol] + Phosphatidylglycerol (dioctadecanoyl, n-C18:0) [cytosol] -> ADP [cytosol] + H+ [cytosol] + Phosphate [cytosol] + Phosphatidylglycerol (dioctadecanoyl, n-C18:0) [periplasm]. Phosphatidylglycerol transport via ABC system (n-C18:0, periplasm), encoded by WP_015468865.1 or WP_015470286.1.
- ATP [cytosol] + H2O [cytosol] + Phosphatidylglycerol (dioctadec-11-enoyl, n-C18:1) [cytosol] -> ADP [cytosol] + H+ [cytosol] + Phosphate [cytosol] + Phosphatidylglycerol (dioctadec-11-enoyl, n-C18:1) [periplasm]. Phosphatidylglycerol transport via ABC system (n-C18:1, periplasm), encoded by WP_015468865.1 or WP_015470286.1.
- ATP [cytosol] + H2O [cytosol] + Phosphatidylglycerophosphate (didodecanoyl, n-C12:0) [cytosol] -> ADP [cytosol] + H+ [cytosol] + Phosphate [cytosol] + Phosphatidylglycerophosphate (didodecanoyl, n-C12:0) [periplasm]. Phosphatidylglycerophosphate transport via ABC system (n-C12:0, periplasm), encoded by WP_015468865.1 or WP_015470286.1.
- ATP [cytosol] + H2O [cytosol] + Phosphatidylglycerophosphate (ditetradecanoyl, n-C14:0) [cytosol] -> ADP [cytosol] + H+ [cytosol] + Phosphate [cytosol] + Phosphatidylglycerophosphate (ditetradecanoyl, n-C14:0) [periplasm]. Phosphatidylglycerophosphate transport via ABC system (n-C14:0, periplasm), encoded by WP_015468865.1 or WP_015470286.1.
- ATP [cytosol] + H2O [cytosol] + Phosphatidylglycerophosphate (ditetradec-7-enoyl, n-C14:1) [cytosol] -> ADP [cytosol] + H+ [cytosol] + Phosphate [cytosol] + Phosphatidylglycerophosphate (ditetradec-7-enoyl, n-C14:1) [periplasm]. Phosphatidylglycerophosphate transport via ABC system (n-C14:1, periplasm), encoded by WP_015468865.1 or WP_015470286.1.
- ATP [cytosol] + H2O [cytosol] + Phosphatidylglycerophosphate (dihexadecanoyl, n-C16:0) [cytosol] -> ADP [cytosol] + H+ [cytosol] + Phosphate [cytosol] + Phosphatidylglycerophosphate (dihexadecanoyl, n-C16:0) [periplasm]. Phosphatidylglycerophosphate transport via ABC system (n-C16:0, periplasm), encoded by WP_015468865.1 or WP_015470286.1.
- ATP [cytosol] + H2O [cytosol] + Phosphatidylglycerophosphate (dihexadec-9-enoyl, n-C16:1) [cytosol] -> ADP [cytosol] + H+ [cytosol] + Phosphate [cytosol] + Phosphatidylglycerophosphate (dihexadec-9-enoyl, n-C16:1) [periplasm]. Phosphatidylglycerophosphate transport via ABC system (n-C16:1, periplasm), encoded by WP_015468865.1 or WP_015470286.1.
- ATP [cytosol] + H2O [cytosol] + Phosphatidylglycerophosphate (dioctadecanoyl, n-C18:0) [cytosol] -> ADP [cytosol] + H+ [cytosol] + Phosphate [cytosol] + Phosphatidylglycerophosphate (dioctadecanoyl, n-C18:0) [periplasm]. Phosphatidylglycerophosphate transport via ABC system (n-C18:0, periplasm), encoded by WP_015468865.1 or WP_015470286.1.
- ATP [cytosol] + H2O [cytosol] + Phosphatidylglycerophosphate (dioctadec-11-enoyl, n-C18:1) [cytosol] -> ADP [cytosol] + H+ [cytosol] + Phosphate [cytosol] + Phosphatidylglycerophosphate (dioctadec-11-enoyl, n-C18:1) [periplasm]. Phosphatidylglycerophosphate transport via ABC system (n-C18:1, periplasm), encoded by WP_015468865.1 or WP_015470286.1.
- 3 Sodium [periplasm] + Phosphate [periplasm] -> 3 Sodium [cytosol] + Phosphate [cytosol]. Phosphate transport in via three Na+ symporter (periplasm), encoded by WP_015470122.1.
- H2O [cytosol] + Diphosphate [cytosol] -> 2 Phosphate [cytosol] + H+ [periplasm]. Inorganic diphosphatase (one proton translocation) (periplasm) (EC 3.6.1.1), encoded by WP_015470158.1.
- Sodium [periplasm] + Propionate (n-C3:0) [periplasm] -> Sodium [cytosol] + Propionate (n-C3:0) [cytosol]. Na+/Propionate symporter (periplasm), no gene assigned.
- ATP [cytosol] + H2O [cytosol] + L-Prolinylglycine [periplasm] -> ADP [cytosol] + H+ [cytosol] + Phosphate [cytosol] + L-Prolinylglycine [cytosol]. L-Prolinylglycine (Pro-Gly) transport via ABC system (periplasm), encoded by (WP_015469178.1 and WP_015469179.1 and WP_015469180.1 and WP_015470106.1 and WP_015470930.1) or (WP_015469178.1 and WP_015469179.1 and WP_015469180.1 and WP_015470929.1 and WP_015470930.1).
- ATP [cytosol] + H2O [cytosol] + Putrescine [periplasm] -> ADP [cytosol] + H+ [cytosol] + Phosphate [cytosol] + Putrescine [cytosol]. Putrescine transport via ABC system (periplasm) (EC 3.6.3.31), encoded by WP_015470794.1.
- ATP [cytosol] + H2O [cytosol] + Salmochelin-S4 [cytosol] -> ADP [cytosol] + H+ [cytosol] + Phosphate [cytosol] + Salmochelin-S4 [periplasm]. Salmochelin S4 transport via ABC system periplasm, encoded by WP_015470286.1.
- D-tartrate [periplasm] <-> D-tartrate [cytosol]. D Tartrate facilitated transport periplasm, no gene assigned.
- H+ [periplasm] + 4-Hydroxybenzoate [periplasm] <-> 4-Hydroxybenzoate [cytosol] + H+ [cytosol]. UHBZ1t LPAREN pp RPAREN, no gene assigned.
- ATP [cytosol] + H2O [cytosol] + L-Cysteine [periplasm] -> ADP [cytosol] + L-Cysteine [cytosol] + H+ [cytosol] + Phosphate [cytosol]. L-cysteine uptake via ABC system (periplasm) (EC 3.6.3.21), no gene assigned.
- L-Cysteine [cytosol] -> L-Cysteine [periplasm]. L-cysteine export via facilitated transport, encoded by WP_015469310.1.
- L-Threonine [cytosol] + H+ [periplasm] -> H+ [cytosol] + L-Threonine [periplasm]. L-threonine efflux transport via proton antiport (periplasm), encoded by WP_015470483.1.
- Sodium [periplasm] + L-Threonine [periplasm] -> Sodium [cytosol] + L-Threonine [cytosol]. L-threonine  via sodium symport (periplasm), no gene assigned.